Exchange and demand reactions in unclassified Candidatus Gastranaerophilales (metagenomic species pangenome msp_0998)
Subsystem of Gut microbiome atlas model msp_0998, a genome-scale metabolic model of unclassified Candidatus Gastranaerophilales (metagenomic species pangenome msp_0998). It holds 119 reactions.

Boundary reactions, boundary, both ways: Cl-; Cu2+; Mg; Ca2+; H2O; H2; Fe2+; fe3; L-Alanine; L-Arginine; L-Asparagine; L-Aspartate; L-Cysteine; L-Glutamate; L-Glutamine; L-Histidine; L-Isoleucine; L-Leucine; L-Lysine; L-Methionine; L-Phenylalanine; L-Threonine; L-Tryptophan; L-Tyrosine; L-Valine; Glycine; L-Proline; Mn2+; Co2+; Folate; H+; Zn2+; L-Serine.

Boundary reactions, boundary, closed by default: Sulfate; NH3; Nitrite; O2; H2S; Amylotriose; BIOT; Cytidine; Cytosine; D-Alanine; Deoxyguanosine; Deoxyinosine; Deoxyuridine; Glycerol; GSH; Guanine; Homocysteine; L-Inositol; Ornithine; PPi; XAN; (R)-3-Hydroxybutanoate; 5'-Deoxyadenosine; Calomide; Cbl; Cys-Gly; Maltohexaose; Methanol; N-Acetyl-D-glucosamine; Putrescine; Sorbitol; Spermidine; Taurine; Thiamin; TRHL; Adenine; Nicotinamide; D-Glutamate; N-Acetyl-D-mannosamine; Siroheme; Menaquinone 7; 2-Demethylmenaquinone 8; Menaquinone 8; Ubiquinone-8; ABEE; Neu5Ac; Nicotinamide ribonucleotide; 1,2-Diacyl-sn-glycerol dioctadecanoyl; Amylose; H2O2; Sulfite.

Boundary reactions, boundary, leaves the system: Biomass; Butyrate; D-Lactate; Ethanol; Formate; CO2; Acetate; (S,S)-2,3-Butanediol; BDOH; Acetaldehyde; Choline; Acetoacetate; Fumarate; Isovaleric acid.

Boundary reactions, boundary, enters the system: Phosphate; D-Glucose; Adenosine; AMP; Deoxyadenosine; Deoxycytidine; D-Ribose; Heme; HYXN; Inosine; LACT; Maltose; Niacin; Riboflavin; Thyminose; Uracil; Uridine; PAN; D-Fructose; beta D-Galactose; Starch.